MapMan bin: Protein biosynthesis > organelle machinery > plastidial ribosome > small ribosomal subunit proteome > component psPSRP4
Species: Elaeis guineensis
Database: MapMan bin assignment (PLAZA 5.0)
Identifier: 17.7.2.2.24
Parent bin: Protein biosynthesis > organelle machinery > plastidial ribosome > small ribosomal subunit proteome

Genes assigned to this bin (1):
- p5.00_sc00084_p0022
